One subsystem of EMBL GEMs Bradyrhizobium oligotrophicum S58, a genome-scale metabolic model of Bradyrhizobium oligotrophicum S58: 87 reactions and 105 genes.
The model file names no subsystems; reactions are grouped by the subsystem or pathway that their identifiers have in BiGG, VMH, KEGG or MetaCyc, so a group may be only a fragment of its pathway.

reaction | equation | compartment | EC | gene rule | PMID
5 Methylthio D ribose transport inout via proton symport | 5-Methylthio-D-ribose [extracellular space] + H+ [extracellular space] <-> 5-Methylthio-D-ribose [cytosol] + H+ [cytosol] | several | - | - | -
Adenosine transport in via proton symport | Adenosine [extracellular space] + H+ [extracellular space] -> Adenosine [cytosol] + H+ [cytosol] | several | - | S58_RS23095 | -
L-alanine transport via ABC system | ATP [cytosol] + H2O [cytosol] + L-Alanine [extracellular space] -> ADP [cytosol] + L-Alanine [cytosol] + H+ [cytosol] + Phosphate [cytosol] | several | - | (S58_RS14170 and S58_RS19005 and S58_RS23315 and S58_RS11950 and S58_RS19015) or (S58_RS23300 and livM and S58_RS23310 and S58_RS24840 and WP_042341036.1) | -
L-arabinose transport via proton symport | L-Arabinose [extracellular space] + H+ [extracellular space] <-> L-Arabinose [cytosol] + H+ [cytosol] | several | - | S58_RS28095 | -
L-aspartate transport via ABC system | ATP [cytosol] + H2O [cytosol] + L-Aspartate [extracellular space] -> ADP [cytosol] + L-Aspartate [cytosol] + H+ [cytosol] + Phosphate [cytosol] | several | 3.6.3.21 | S58_RS31030 and S58_RS31035 and S58_RS31040 and S58_RS31045 | -
L aspartate reversible transport via proton symport | L-Aspartate [extracellular space] + H+ [extracellular space] <-> L-Aspartate [cytosol] + H+ [cytosol] | several | - | S58_RS34075 | -
Butanesulfonate transport via ABC system | ATP [cytosol] + H2O [cytosol] + Butanesulfonate [extracellular space] -> ADP [cytosol] + H+ [cytosol] + Phosphate [cytosol] + Butanesulfonate [cytosol] | several | - | S58_RS10665 and S58_RS29090 and S58_RS34855 | -
Calcium transport inout via proton antiporter | Calcium [cytosol] + H+ [extracellular space] <-> H+ [cytosol] + Calcium [extracellular space] | several | - | S58_RS06465 | -
Cadmium transport out via ABC system | ATP [cytosol] + Cadmium [cytosol] + H2O [cytosol] -> ADP [cytosol] + H+ [cytosol] + Phosphate [cytosol] + Cadmium [extracellular space] | several | 3.6.3.46 | S58_RS31585 | -
Cadminum transport out via antiport | Cadmium [cytosol] + H+ [extracellular space] + Potassium [extracellular space] -> H+ [cytosol] + Potassium [cytosol] + Cadmium [extracellular space] | several | - | S58_RS16160 | -
Cellobiose transport via PEP:Pyr PTS | Phosphoenolpyruvate [cytosol] + Cellobiose [extracellular space] -> Pyruvate [periplasm] + 6pgg c [cytosol] | several | - | - | -
Cobalt (Co+2) transport via diffusion (extracellular to cytoplasm) | Co2+ [cytosol] <-> Co2+ [extracellular space] | several | - | S58_RS03960 | -
Chromate transport out via proton antiport | H+ [extracellular space] + Chromate [cytosol] -> H+ [cytosol] + Chromate [extracellular space] | several | - | - | -
Copper export via ATPase | ATP [cytosol] + Cu2+ [cytosol] + H2O [cytosol] -> ADP [cytosol] + H+ [cytosol] + Phosphate [cytosol] + Cu2+ [extracellular space] | several | 3.6.3.4 | S58_RS23845 or S58_RS00810 | -
Cytidine transport in via proton symport | Cytidine [extracellular space] + H+ [extracellular space] -> Cytidine [cytosol] + H+ [cytosol] | several | - | S58_RS23095 | -
Diacetyl transport out via proton antiport | H+ [extracellular space] + Diacetyl [cytosol] -> H+ [cytosol] + Diacetyl [extracellular space] | several | - | - | -
Dodecanoate transport via proton symport | Dodecanoate (n-C12:0) [periplasm] + H+ [periplasm] -> Dodecanoate (n-C12:0) [cytosol] + H+ [cytosol] | several | - | S58_RS28590 | -
Dextrin transport in via proton symport | H+ [extracellular space] + Dextrin [extracellular space] -> H+ [cytosol] + Dextrin [cytosol] | several | - | - | -
Dihydroxyacetone transport via facilitated diffusion | Dihydroxyacetone [extracellular space] <-> Dihydroxyacetone [cytosol] | several | - | - | -
1-deoxy-d-xyluose transport | 1-deoxy-D-xylulose [extracellular space] <-> 1-deoxy-D-xylulose [periplasm] | several | - | - | -
Ethanolamine transport inout via proton symport | Ethanolamine [extracellular space] + H+ [extracellular space] -> Ethanolamine [cytosol] + H+ [cytosol] | several | - | eat | -
Ethanesulfonate transport via ABC system | ATP [cytosol] + H2O [cytosol] + Ethanesulfonate [extracellular space] -> ADP [cytosol] + H+ [cytosol] + Phosphate [cytosol] + Ethanesulfonate [cytosol] | several | - | S58_RS10665 and S58_RS29090 and S58_RS34855 | -
Iron (II) transport via ABC system | ATP [cytosol] + H2O [cytosol] + Fe2+ [extracellular space] -> ADP [cytosol] + Fe2+ [cytosol] + H+ [cytosol] + Phosphate [cytosol] | several | - | obgE or (S58_RS20130 and WP_083938823.1) | -
Iron (III) transport via ABC system | ATP [cytosol] + H2O [cytosol] + Fe3+ [extracellular space] -> ADP [cytosol] + Fe3+ [cytosol] + H+ [cytosol] + Phosphate [cytosol] | several | 3.6.3.30 | S58_RS20130 and WP_083938823.1 | -
Formate transport in via proton symport | Formate [extracellular space] + H+ [extracellular space] -> Formate [cytosol] + H+ [cytosol] | several | - | S58_RS25205 | -
D-fructose transport via PEP:Pyr PTS | Phosphoenolpyruvate [cytosol] + D-Fructose [extracellular space] -> D-Fructose 1-phosphate [cytosol] + Pyruvate [cytosol] | several | - | ptsN or (ptsN and S58_RS33745 and ptsP) | -
Fumarate reversible transport via symport | Fumarate [extracellular space] + H+ [extracellular space] <-> Fumarate [cytosol] + H+ [cytosol] | several | - | S58_RS25960 | -
D-galactonate transport via proton symport, reversible | D-Galactonate [extracellular space] + H+ [extracellular space] <-> D-Galactonate [cytosol] + H+ [cytosol] | several | - | S58_RS12565 | -
Galactarate transport in via proton symport | H+ [extracellular space] + D Galactarate [extracellular space] -> H+ [cytosol] + D Galactarate [cytosol] | several | - | S58_RS29230 | -
D galactose transport in via proton symport | D-Galactose [extracellular space] + H+ [extracellular space] -> D-Galactose [cytosol] + H+ [cytosol] | several | - | S58_RS10205 | -
D-galacturonate transport via proton symport, reversible | D-Galacturonate [extracellular space] + H+ [extracellular space] <-> D-Galacturonate [cytosol] + H+ [cytosol] | several | - | S58_RS03020 or S58_RS11620 | -
D-glucose transport via ABC system | ATP [cytosol] + H2O [cytosol] + D-Glucose [extracellular space] -> ADP [cytosol] + D-Glucose [cytosol] + H+ [cytosol] + Phosphate [cytosol] | several | 3.6.3.17 | S58_RS18865 and S58_RS21155 and S58_RS30345 | -
D-glucuronate transport via proton symport, reversible | D-Glucuronate [extracellular space] + H+ [extracellular space] <-> D-Glucuronate [cytosol] + H+ [cytosol] | several | - | S58_RS03020 or S58_RS11620 | -
L-glutamate transport via ABC system | ATP [cytosol] + H2O [cytosol] + L-Glutamate [extracellular space] -> ADP [cytosol] + L-Glutamate [cytosol] + H+ [cytosol] + Phosphate [cytosol] | several | 3.6.3.21 | (S58_RS17815 and S58_RS23825) or (S58_RS31030 and S58_RS31035 and S58_RS31040 and S58_RS31045) | -
L glutamate transport via proton symport  reversible | L-Glutamate [extracellular space] + H+ [extracellular space] <-> L-Glutamate [cytosol] + H+ [cytosol] | several | - | S58_RS34075 | -
Na+/glutamate symport | L-Glutamate [extracellular space] + Sodium [extracellular space] -> L-Glutamate [cytosol] + Sodium [cytosol] | several | - | S58_RS34075 | -
Glycine transport via ABC system | ATP [cytosol] + H2O [cytosol] + Glycine [periplasm] -> ADP [cytosol] + Glycine [cytosol] + H+ [cytosol] + Phosphate [cytosol] | several | - | S58_RS19325 and S58_RS19330 and S58_RS19335 and S58_RS19340 | -
Glycine betaine transport via proton symport, reversible | Glycine betaine [extracellular space] + H+ [extracellular space] <-> Glycine betaine [cytosol] + H+ [cytosol] | several | - | - | -
Sn-Glycerol 3-phosphate transport via ABC system | ATP [cytosol] + H2O [cytosol] + Glycerol 3-phosphate [extracellular space] -> ADP [cytosol] + Glycerol 3-phosphate [cytosol] + H+ [cytosol] + Phosphate [cytosol] | several | 3.6.3.20 | ugpA and ugpE and S58_RS22030 and ugpB | -
Hexanesulfonate transport via ABC system | ATP [cytosol] + H2O [cytosol] + Hexanesulfonate [extracellular space] -> ADP [cytosol] + H+ [cytosol] + Phosphate [cytosol] + Hexanesulfonate [cytosol] | several | - | S58_RS10665 and S58_RS29090 and S58_RS34855 | -
Ydroxyphenylacetate transport in via proton symporter | H+ [extracellular space] + 4-Hydroxyphenylacetate [extracellular space] <-> H+ [cytosol] + 4-Hydroxyphenylacetate [cytosol] | several | - | S58_RS12680 | -
Indoleacetaldehyde transport  extracellular | Indole 3 acetaldehyde [cytosol] <-> Indole 3 acetaldehyde [extracellular space] | several | - | - | -
L-isoleucine transport via ABC system | ATP [cytosol] + H2O [cytosol] + L-Isoleucine [extracellular space] -> ADP [cytosol] + H+ [cytosol] + L-Isoleucine [cytosol] + Phosphate [cytosol] | several | - | (S58_RS14170 and S58_RS19005 and S58_RS23315 and S58_RS11950 and S58_RS19015) or (S58_RS23300 and livM and S58_RS23310 and S58_RS24840 and WP_042341036.1) | -
Inositol transport in via proton symport | H+ [extracellular space] + Myo-Inositol [extracellular space] <-> H+ [cytosol] + Myo-Inositol [cytosol] | several | - | S58_RS28095 | -
Isethionate transport via ABC system | ATP [cytosol] + H2O [cytosol] + Isethionate [extracellular space] -> ADP [cytosol] + H+ [cytosol] + Phosphate [cytosol] + Isethionate [cytosol] | several | - | S58_RS10665 and S58_RS29090 and S58_RS34855 | -
Potassium ABC transporter | ATP [cytosol] + H2O [cytosol] + Potassium [extracellular space] -> ADP [cytosol] + H+ [cytosol] + Potassium [cytosol] + Phosphate [cytosol] | several | 3.6.3.12 | S58_RS29260 and kdpB and kdpA | -
Potassium transport via uniport (facilitated diffusion) | Potassium [extracellular space] -> Potassium [cytosol] | several | - | S58_RS13265 | -
Cysteate transport via ABC system | ATP [cytosol] + H2O [cytosol] + L-Cysteate [extracellular space] -> ADP [cytosol] + H+ [cytosol] + Phosphate [cytosol] + L-Cysteate [cytosol] | several | - | S58_RS10665 and S58_RS29090 and S58_RS34855 | -
L-leucine transport via ABC system | ATP [cytosol] + H2O [cytosol] + L-Leucine [extracellular space] -> ADP [cytosol] + H+ [cytosol] + L-Leucine [cytosol] + Phosphate [cytosol] | several | - | (S58_RS14170 and S58_RS19005 and S58_RS23315 and S58_RS11950 and S58_RS19015) or (S58_RS23300 and livM and S58_RS23310 and S58_RS24840 and S58_RS29690) or (S58_RS23300 and livM and S58_RS23310 and S58_RS24840 and WP_042341036.1) | -
L lysine transport out via proton antiport reversible | L-Lysine [cytosol] + H+ [extracellular space] -> H+ [cytosol] + L-Lysine [extracellular space] | several | - | S58_RS26630 | -
L malate reversible transport via proton symport | H+ [extracellular space] + L-Malate [extracellular space] <-> H+ [cytosol] + L-Malate [cytosol] | several | - | S58_RS25960 | -
Malate transport via diffusion (periplasm to cytosol) | H+ [periplasm] + L-Malate [periplasm] <-> H+ [cytosol] + L-Malate [cytosol] | several | - | - | -
Maltose transport via ABC system | ATP [cytosol] + H2O [cytosol] + Maltose [extracellular space] -> ADP [cytosol] + H+ [cytosol] + Maltose [cytosol] + Phosphate [cytosol] | several | 3.6.3.19 | (S58_RS18865 and S58_RS21155 and S58_RS30345) or (S58_RS18875 and S58_RS22015 and S58_RS30335) | -
MALTHPabc | ATP [cytosol] + H2O [cytosol] + Maltoheptaose [extracellular space] -> ADP [cytosol] + H+ [cytosol] + Maltoheptaose [cytosol] + Phosphate [cytosol] | several | - | S58_RS18865 and S58_RS21155 and S58_RS30345 | -
Magnesium transport via ABC system | ATP [cytosol] + H2O [cytosol] + Magnesium [extracellular space] -> ADP [cytosol] + H+ [cytosol] + Magnesium [cytosol] + Phosphate [cytosol] | several | 3.6.3.2 | mgtA | -
Magnesium transport in/out via permease (no H+) | Magnesium [extracellular space] -> Magnesium [cytosol] | several | - | S58_RS03960 or mgtE | -
Manganese transport in via proton symport | H+ [extracellular space] + Mn2+ [extracellular space] -> H+ [cytosol] + Mn2+ [cytosol] | several | - | S58_RS11680 or S58_RS16205 | -
Methanesulfonate transport via ABC system | ATP [cytosol] + H2O [cytosol] + Methanesulfonate [extracellular space] -> ADP [cytosol] + H+ [cytosol] + Methanesulfonate [cytosol] + Phosphate [cytosol] | several | - | S58_RS10665 and S58_RS29090 and S58_RS34855 | -
Nickel transport via ABC system | ATP [cytosol] + H2O [cytosol] + Nickel [extracellular space] -> ADP [cytosol] + H+ [cytosol] + Nickel [cytosol] + Phosphate [cytosol] | several | 3.6.3.24 | S58_RS28695 or (S58_RS09710 and S58_RS28695) | -
Nitrate transport in via proton symport | H+ [extracellular space] + Nitrate [extracellular space] -> H+ [cytosol] + Nitrate [cytosol] | several | - | WP_042340833.1 | -
O-antigen unit (O5) translocase | H+ [periplasm] + Undecaprenyl diphosphate galactose-rhamnose-mannose-abequose-acetyl [cytosol] -> H+ [cytosol] + Undecaprenyl diphosphate galactose-rhamnose-mannose-abequose-acetyl [periplasm] | several | - | - | -
O-antigen unit (O5) translocase | Undecaprenyl diphosphate galactose-rhamnose-mannose-abequose-acetyl [periplasm] -> Undecaprenyl diphosphate galactose-rhamnose-mannose-abequose-acetyl [extracellular space] | several | - | - | -
Phosphate transport via ABC system | ATP [cytosol] + H2O [cytosol] + Phosphate [extracellular space] -> ADP [cytosol] + H+ [cytosol] + 2 Phosphate [cytosol] | several | 3.6.3.27 | pstB and pstA and pstS and pstC | -
Phosphate transport in/out via three Na+ symporter | 3 Sodium [extracellular space] + Phosphate [extracellular space] -> 3 Sodium [cytosol] + Phosphate [cytosol] | several | - | S58_RS19350 | -
Putrescine transport via ABC system | ATP [cytosol] + H2O [cytosol] + Putrescine [extracellular space] -> ADP [cytosol] + H+ [cytosol] + Phosphate [cytosol] + Putrescine [cytosol] | several | 3.6.3.31 | (S58_RS06535 and S58_RS06540 and S58_RS06545 and S58_RS14670) or (S58_RS24830 and S58_RS26575 and S58_RS26580 and S58_RS33130) | -
Agmatine/putrescine antiporter (periplasm) | Putrescine [cytosol] + Agmatine [periplasm] <-> Agmatine [cytosol] + Putrescine [periplasm] | several | - | S58_RS18725 | -
D-ribose transport via ABC system | ATP [cytosol] + H2O [cytosol] + D-Ribose [extracellular space] -> ADP [cytosol] + H+ [cytosol] + Phosphate [cytosol] + D-Ribose [cytosol] | several | 3.6.3.17 | (S58_RS01810 and S58_RS01815 and S58_RS04170) or (S58_RS18865 and S58_RS21155 and S58_RS30345) or (yjfF and S58_RS28050 and S58_RS28055 and ytfQ) | -
SKMt2 | H+ [extracellular space] + Shikimate [extracellular space] <-> H+ [cytosol] + Shikimate [cytosol] | several | - | WP_042338674.1 | -
Sulfate transport in via proton symport | H+ [extracellular space] + Sulfate [extracellular space] -> H+ [cytosol] + Sulfate [cytosol] | several | - | S58_RS09815 or S58_RS30065 | -
Spermidine transport via ABC system | ATP [cytosol] + H2O [cytosol] + Spermidine [extracellular space] -> ADP [cytosol] + H+ [cytosol] + Phosphate [cytosol] + Spermidine [cytosol] | several | 3.6.3.31 | S58_RS24830 and S58_RS26575 and S58_RS26580 and S58_RS33130 | -
Sulfur diffusion | Sulfur [extracellular space] <-> Sulfur [cytosol] | several | - | none (spontaneous) | -
Sulfoacetate transport via ABC system | ATP [cytosol] + H2O [cytosol] + Sulfoacetate [extracellular space] -> ADP [cytosol] + H+ [cytosol] + Phosphate [cytosol] + Sulfoacetate [cytosol] | several | - | S58_RS10665 and S58_RS29090 and S58_RS34855 | -
Sulfate transport via ABC system | ATP [cytosol] + H2O [cytosol] + Sulfate [extracellular space] -> ADP [cytosol] + H+ [cytosol] + Phosphate [cytosol] + Sulfate [cytosol] | several | 3.6.3.25 | S58_RS09815 | -
Tartrate/succinate antiporter | Succinate [cytosol] + L-tartrate [extracellular space] <-> L-tartrate [cytosol] + Succinate [extracellular space] | several | - | S58_RS29640 | -
Taurine transport via ABC system | ATP [cytosol] + H2O [cytosol] + Taurine [extracellular space] -> ADP [cytosol] + H+ [cytosol] + Phosphate [cytosol] + Taurine [cytosol] | several | 3.6.3.36 | (S58_RS08430 and S58_RS08435 and S58_RS34115) or (S58_RS10665 and S58_RS29090 and S58_RS34855) | -
Thymidine transport in via proton symport | H+ [extracellular space] + Thymidine [extracellular space] -> H+ [cytosol] + Thymidine [cytosol] | several | - | S58_RS23095 | -
Thymine transport inout via proton symport | H+ [extracellular space] + Thymine [extracellular space] <-> H+ [cytosol] + Thymine [cytosol] | several | - | - | -
Trehalose  transport via ABC system | ATP [cytosol] + H2O [cytosol] + Trehalose [extracellular space] -> ADP [cytosol] + H+ [cytosol] + Phosphate [cytosol] + Trehalose [cytosol] | several | - | S58_RS18865 and S58_RS21155 and S58_RS30345 | -
Thiosulfate transport via ABC system | ATP [cytosol] + H2O [cytosol] + Thiosulfate [extracellular space] -> ADP [cytosol] + H+ [cytosol] + Phosphate [cytosol] + Thiosulfate [cytosol] | several | 3.6.3.25 | S58_RS09815 | -
Tetradecanoate transport via proton symport | H+ [periplasm] + Tetradecanoate (n-C14:0) [periplasm] -> H+ [cytosol] + Tetradecanoate (n-C14:0) [cytosol] | several | - | S58_RS28590 | -
Urate permease | H+ [extracellular space] + Urate [extracellular space] <-> H+ [cytosol] + Urate [cytosol] | several | - | S58_RS28450 | -
L-valine transport via ABC system | ATP [cytosol] + H2O [cytosol] + L-Valine [extracellular space] -> ADP [cytosol] + H+ [cytosol] + Phosphate [cytosol] + L-Valine [cytosol] | several | - | (S58_RS14170 and S58_RS19005 and S58_RS23315 and S58_RS11950 and S58_RS19015) or (S58_RS23300 and livM and S58_RS23310 and S58_RS24840 and WP_042341036.1) | -
Xanthine transport in via proton symport | H+ [extracellular space] + Xanthine [extracellular space] -> H+ [cytosol] + Xanthine [cytosol] | several | - | S58_RS28450 | -
D-xylose transport via ABC system | ATP [cytosol] + H2O [cytosol] + D-Xylose [extracellular space] -> ADP [cytosol] + H+ [cytosol] + Phosphate [cytosol] + D-Xylose [cytosol] | several | - | (S58_RS01810 and S58_RS09680 and S58_RS26085) or (S58_RS18865 and S58_RS21155 and S58_RS30345) or (mmsB and mmsA and chvE) | -
D-xylose transport in via proton symport | H+ [extracellular space] + D-Xylose [extracellular space] -> H+ [cytosol] + D-Xylose [cytosol] | several | - | S58_RS28095 | -
Citrate transport in via Zn complex | Citrate [extracellular space] + H+ [extracellular space] + Zinc [extracellular space] -> Citrate [cytosol] + H+ [cytosol] + Zinc [cytosol] | several | - | - | -
Zinc transport out via antiport | Zinc [cytosol] + H+ [extracellular space] + Potassium [extracellular space] -> H+ [cytosol] + Potassium [cytosol] + Zinc [extracellular space] | several | - | S58_RS16160 | -

Genes: S58_RS23095, S58_RS18725, S58_RS14170, S58_RS19005, S58_RS23315, S58_RS11950, S58_RS19015, S58_RS23300, livM, S58_RS23310, S58_RS24840, WP_042341036.1, S58_RS28095, S58_RS31030, S58_RS31035, S58_RS31040, S58_RS31045, S58_RS34075, S58_RS10665, S58_RS29090, S58_RS34855, S58_RS06465, S58_RS31585, S58_RS16160, S58_RS03960, S58_RS23845, S58_RS00810, S58_RS28590, eat, obgE, S58_RS20130, WP_083938823.1, S58_RS25205, ptsN, S58_RS33745, ptsP, S58_RS25960, S58_RS12565, S58_RS29230, S58_RS10205, S58_RS03020, S58_RS11620, S58_RS18865, S58_RS21155, S58_RS30345, S58_RS17815, S58_RS23825, S58_RS19325, S58_RS19330, S58_RS19335, S58_RS19340, ugpA, ugpE, S58_RS22030, ugpB, S58_RS12680, S58_RS29260, kdpB, kdpA, S58_RS13265, S58_RS29690, S58_RS26630, S58_RS18875, S58_RS22015, S58_RS30335, mgtA, mgtE, S58_RS11680, S58_RS16205, S58_RS28695, S58_RS09710, WP_042340833.1, pstB, pstA, pstS, pstC, S58_RS19350, S58_RS06535, S58_RS06540, S58_RS06545, S58_RS14670, S58_RS24830, S58_RS26575, S58_RS26580, S58_RS33130, S58_RS01810, S58_RS01815, S58_RS04170, yjfF, S58_RS28050, S58_RS28055, ytfQ, WP_042338674.1, S58_RS09815, S58_RS30065, S58_RS29640, S58_RS08430, S58_RS08435, S58_RS34115, S58_RS28450, S58_RS09680, S58_RS26085, mmsB, mmsA, chvE

Subsystem: Transport